Phylloquinone biosynthesis

Organism: Cucumis sativus
Source: Plant Reactome R-CSA-1119498; GO: phylloquinone biosynthetic process (GO:0042372)

Inferred computationally, by protein orthology, from the curated rice pathway; names of forms and residue numbers follow that pathway's proteins.

Parent pathway: Cofactor biosyntheses

Steps (the source gives no order):

(1) isochorismate synthase, plastid
Reaction: CRSM -> isochorismate
Compartment: plastid stroma
Catalyst: Homologues of isochorismate synthase 1 (LOC_OS09G19734.1), isochorismate synthase activity (EC 5.4.4.2)
Where:
  CRSM = chorismic acid
  isochorismate = isochorismic acid
  Homologues of isochorismate synthase 1 (LOC_OS09G19734.1) = any of Csa_6G404150, LOC101222822

(2) 4-(2'-carboxyphenyl)-4-oxobutyryl-CoA->coenzyme A+1,4-dihydroxy-2-naphthoate
Reaction: 4-(2'-carboxyphenyl)-4-oxobutyryl-CoA [cytoplasm] -> CoA-SH [plastid stroma] + 1,4-dihydroxy-2-naphthoate [plastid stroma]
Catalyst: LOC101216706 [plastid stroma]
Where:
  CoA-SH = coenzyme A(4-)
  1,4-dihydroxy-2-naphthoate = 1,4-dihydroxy-2-naphthoic acid

Genes (3): Csa_6G404150, LOC101216706, LOC101222822